EMBL GEMs Pseudoxanthomonas suwonensis 11 1: Carbohydrates and related molecules
Organism: Pseudoxanthomonas suwonensis 11 1
3 reactions and 2 genes.
The model file names no subsystems; reactions are grouped by the subsystem or pathway that their identifiers have in BiGG, VMH, KEGG or MetaCyc, so a group may be only a fragment of its pathway.

- ATP + 2-Inosose -> ADP + Dihydroxyacetone phosphate + 2 H+ + Malonate semialdehyde in the cytosol. Inositol catabolic reactions  lumped, no gene assigned.
- 3 H2O + Alpha L Arabinan -> 3 L-Arabinose in the extracellular space. Alpha N arabinofuranosidase, encoded by WP_013534560.1.
- 2 H2O + Dextrin -> 2 D-Glucose in the cytosol. Maltodextrin glucosidase  dextrin, encoded by WP_013534789.1.

Genes: WP_013534560.1, WP_013534789.1